A KEGG organism pathway
Organism: Pocillopora damicornis (lace coral) (Eukaryotes > Animals > other Eumetazoa > Cnidarians)
Derived from the reference map by orthology, which does not show that the pathway is active here.

Reaction sequence 1
1) Dolichyl phosphate D-mannose + [Protein]-L-serine => (Man)1 (Ser/Thr)1. Dolichyl phosphate D-mannose + [Protein]-L-serine <=> Dolichyl phosphate + G13027 (R07620, EC 2.4.1.109). Catalysed by dolichyl-phosphate-mannose-protein mannosyltransferase: 113669062, 113673141.
2) (Man)1 (Ser/Thr)1 => (GlcNAc)1 (Man)1 (Ser/Thr)1. UDP-N-acetyl-D-glucosamine + G13027 <=> UDP + G13087 (R11407, EC 2.4.1.312). Catalysed by protein O-mannose beta-1,4-N-acetylglucosaminyltransferase: 113665965.
3) (GlcNAc)1 (Man)1 (Ser/Thr)1 => O-mannose core M3. G13087 + UDP-N-acetyl-D-galactosamine <=> O-mannose core M3 + UDP (R12292, EC 2.4.1.313). Catalysed by beta-1,3-N-acetylgalactosaminyltransferase 2: 113667536.
4) O-mannose core M3 => Phospho-core M3. O-mannose core M3 + ATP <=> Phospho-core M3 + ADP (R12293, EC 2.7.1.183). Catalysed by glycoprotein-mannosyl O6-kinase: 113681644.
5) New starting compound: CTP + D-Ribitol 5-phosphate => CDP-ribitol. CTP + D-Ribitol 5-phosphate <=> Diphosphate + CDP-ribitol (R02921, EC 2.7.7.40). Catalysed by D-ribitol-5-phosphate cytidylyltransferase: 113668615.
6) CDP-ribitol + Phospho-core M3 => (GalNAc)1 (GlcNAc)1 (Man)1 (Rib-ol)1 (P)2 (Ser/Thr)1. Phospho-core M3 + CDP-ribitol <=> G13093 + CMP (R12294, EC 2.7.8.-). Catalysed by fukutin: 113673242.
7) (GalNAc)1 (GlcNAc)1 (Man)1 (Rib-ol)1 (P)2 (Ser/Thr)1 => (GalNAc)1 (GlcNAc)1 (Man)1 (Rib-ol)2 (P)3 (Ser/Thr)1. G13093 + CDP-ribitol <=> G13094 + CMP (R12295, EC 2.7.8.-). Catalysed by fukutin-related protein: 113678780.
8) (GalNAc)1 (GlcNAc)1 (Man)1 (Rib-ol)2 (P)3 (Ser/Thr)1 => (GalNAc)1 (GlcNAc)1 (Man)1 (Rib-ol)2 (Xyl)1 (P)3 (Ser/Thr)1. UDP-D-xylose + G13094 <=> UDP + G13095 (R12244, EC 2.4.2.61). Catalysed by alpha-dystroglycan beta1,4-xylosyltransferase: 113679018.
9) (GalNAc)1 (GlcNAc)1 (Man)1 (Rib-ol)2 (Xyl)1 (P)3 (Ser/Thr)1 => (GalNAc)1 (GlcA)1 (GlcNAc)1 (Man)1 (Rib-ol)2 (Xyl)1 (P)3 (Ser/Thr)1. G13095 + UDP-D-glucuronate <=> G13096 + UDP (R12296, EC 2.4.1.-). Catalysed by beta-1,4-glucuronyltransferase 1: 113672752.
10) (GalNAc)1 (GlcA)1 (GlcNAc)1 (Man)1 (Rib-ol)2 (Xyl)1 (P)3 (Ser/Thr)1 => (GalNAc)1 (GlcA)1 (GlcNAc)1 (Man)1 (Rib-ol)2 (Xyl)2 (P)3 (Ser/Thr)1. G13096 + UDP-D-xylose <=> G13097 + UDP (R12297, EC 2.4.2.-). Catalysed by glycosyltransferase-like protein LARGE: 113667602.
11) (GalNAc)1 (GlcA)1 (GlcNAc)1 (Man)1 (Rib-ol)2 (Xyl)2 (P)3 (Ser/Thr)1 => (GalNAc)1 (GlcA)2 (GlcNAc)1 (Man)1 (Rib-ol)2 (Xyl)2 (P)3 (Ser/Thr)1. G13097 + UDP-D-glucuronate <=> G13098 + UDP (R12298, EC 2.4.1.-). Catalysed by glycosyltransferase-like protein LARGE: 113667602.

Further reactions
- (Man)1 (Ser/Thr)1 => (GlcNAc)1 (Man)1 (Ser/Thr)1. UDP-N-acetyl-D-glucosamine + G13027 <=> UDP + G13026 (R07619, EC 2.4.1.-). Catalysed by beta-1,2-N-acetylglucosaminyltransferase: 113666756, 113666764, 113666775, 113666791, 113678636.

This pathway is Mannose type O-glycan biosynthesis - Pocillopora damicornis (lace coral).
KEGG pathway pdam00515
Class: Metabolism > Glycan biosynthesis and metabolism

Biosynthesis of mammalian O-mannosyl glycans is initiated by the transfer of mannose from mannose-P-Dol to serine or threonine residue, followed by extensions with N-acetylglucosamine (GlcNAc) and galactose (Gal) to generate core M1, M2 and M3 glycans. Core M1 and M2 glycans can then be further attached by fucose residues, sialic acid terminals and sulfatded glucuroinc acid terminals. Core M3 glycan is involved in the synthesis of alpha-dystroglycan, a heavily glycosylated protein found in muscle and brain tissues. Core M3 glycan contains a tandem repeat of ribitol 5-phosphate (Rbo5P) and -alpha3-GlcA-beta3-Xyl- repeating structures. Defects of genes encoding core glycans and modified core M3 glycans are associated with various congenital diseases, such as muscular dystrophies caused by reduced O-mannosylation of alpha-dystroglycan in skeletal muscles.

Modules complete in this genome
- O-glycan biosynthesis, mannose type (core M3) (M00872)
